Lipoprotein biosynthesis (diacylglyceryl transfer) in Micromonospora pisi

Class: Protein modification. Proteins placed by automatic annotation (unreviewed entries).

Member: phosphatidylglycerol--prolipoprotein diacylglyceryl transferase (EC 2.5.1.145). Genes: lgt (BDK92_1409, A0A495JDQ7)
  L-cysteinyl-[prolipoprotein] + a 1,2-diacyl-sn-glycero-3-phospho-(1'-sn-glycerol) = an S-1,2-diacyl-sn-glyceryl-L-cysteinyl-[prolipoprotein] + sn-glycerol 1-phosphate + H(+) [RHEA:56712]
